A KEGG organism pathway
Organism: Streptomyces avermitilis (Prokaryotes > Bacteria > Actinomycetota > Streptomyces)
Genes are placed on KEGG's reference pathway by orthology. The organism may not use every step.

Genes
SAVERM_1809: putative dipeptidase [K08641; EC 3.4.13.22]
ddlA (SAVERM_2679): putative D-alanine-D-alanine ligase [K01921; EC 6.3.2.4]
alr (SAVERM_4967): putative alanine racemase [K01775; EC 5.1.1.1]
murF (SAVERM_6118): putative UDP-N-acetylmuramoylalanyl-D-glutamyl-2,6-diaminopimelate-D-alanyl-D-alanine ligase [K01929; EC 6.3.2.10]
murX (SAVERM_6119): putative phospho-N-acetylmuramoyl-pentapeptide-transferase [K01000; EC 2.7.8.13]
murG (SAVERM_6122): putative UDP-N-acetylglucosamine-N-acetylmuramyl-(pentapeptide)pyrophosphoryl-undecaprenol N-acetylglucosamine transferase [K02563; EC 2.4.1.227]
SAVERM_5946: putative membrane protein [K18353]

The pathway described above: Vancomycin resistance - Streptomyces avermitilis
KEGG pathway sma01502
Class: Human Diseases > Drug resistance: antimicrobial
